Reactions with no subsystem in Flavobacterium subsaxonicum WB 4 1 42 DSM 21790
Subsystem of EMBL GEMs Flavobacterium subsaxonicum WB 4 1 42 DSM 21790, a genome-scale metabolic model of Flavobacterium subsaxonicum WB 4 1 42 DSM 21790. It holds 22 reactions and 12 genes.

1. L-alanine dehydrogenase, EC 1.4.1.1
   H+ + NADH + Ammonium + Pyruvate → L-Alanine + H2O + NAD+  (cytosol)
   Genes: WP_026991152.1

2. Biomass reaction
   0.000215957 10-Formyltetrahydrofolate + 0.497466 L-Alanine + 0.000215957 S-Adenosyl-L-methionine + 0.286451 L-Arginine + 0.233442 L-Asparagine + 0.233442 L-Aspartate + 52.4155 ATP + 0.00504062 Calcium + 0.00504062 Chloride + 0.000557809 CoA + 9.68419e-05 Co2+ + 0.129292 CTP + 0.000686609 Cu2+ + 0.0886878 L-Cysteine + 0.0253397 DATP + 0.0261638 DCTP + 0.0261638 DGTP + 0.0253397 DTTP + 0.000215957 FAD + 0.00650293 Fe2+ + 0.00756142 Fe3+ + 0.254849 L-Glutamine + 0.254849 L-Glutamate + 0.59329 Glycine + 0.208303 GTP + 47.0666 H2O + 0.0917461 L-Histidine + 0.281354 L-Isoleucine + 0.189029 Potassium + 0.436303 L-Leucine + 0.332324 L-Lysine + 0.148832 L-Methionine + 0.00840103 Magnesium + 0.000215957 5,10-Methylenetetrahydrofolate + 0.000669178 Mn2+ + 9.68419e-05 Menaquinol 8 + 0.00177318 NAD+ + 0.000432883 NADP+ + 0.179414 L-Phenylalanine + 0.214074 L-Proline + 0.000215957 Pyridoxal 5'-phosphate + 0.000215957 Riboflavin + 0.208977 L-Serine + 0.004201 Sulfate + 0.000215957 5,6,7,8-Tetrahydrofolate + 0.000215957 Thiamine diphosphate + 0.245675 L-Threonine + 0.0550478 L-Tryptophan + 0.133541 L-Tyrosine + 0.0968419 Undecaprenyl-diphospho-N-acetylmuramoyl-(N-acetylglucosamine)-L-ala-D-glu-meso-2,6-diaminopimeloyl-D-ala-D-ala + 0.139553 UTP + 0.409798 L-Valine + 0.000330231 Zinc → 52.2462 ADP + 52.2462 H+ + 52.242 Phosphate + 0.749462 Diphosphate  (cytosol)

3. Arsenate reductase (thioredoxin), EC 1.20.4.4
   Arsenate + Reduced thioredoxin → Arsenite + H2O + Oxidized thioredoxin  (cytosol)
   Genes: WP_026993117.1

4. Cysteine transaminase irreversible, EC 2.6.1.3
   L-Glutamate + Mercaptopyruvate → 2-Oxoglutarate + L-Cysteine  (cytosol)

5. SCYSSL
   2 Reduced glutathione + S-Sulfo-L-cysteine ⇌ L-Cysteine + Oxidized glutathione + H+ + Sulfite  (cytosol)

6. Cystathionine b synthase
   L-Homocysteine + L-Serine → H2O + L Cystathionine  (cytosol)

7. Cystathionine g lyase
   H2O + L Cystathionine → 2-Oxobutanoate + L-Cysteine + Ammonium  (cytosol)
   Genes: WP_026989801.1

8. 3 hydroxyacyl CoA dehydratase  3 hydroxydodecanoyl CoA
   (S)-3-Hydroxydodecanoyl-CoA ⇌ H2O + Trans Dodec 2 enoyl CoA  (cytosol)

9. 3 hydroxyacyl CoA dehydrogenase  acetoacetyl CoA
   Acetoacetyl-CoA + H+ + NADH ⇌ NAD+ + S 3 Hydroxybutyryl CoA  (cytosol)
   Genes: WP_026990120.1 or WP_026991533.1

10. 3 hydroxyacyl CoA dehydratase  3 hydroxybutanoyl CoA
   S 3 Hydroxybutyryl CoA ⇌ Crotonoyl-CoA + H2O  (cytosol)

11. IMP cyclohydrolase, EC 3.5.4.10
   5-Formamido-1-(5-phospho-D-ribosyl)imidazole-4-carboxamide → H2O + IMP  (cytosol)
   Genes: WP_026990582.1

12. 3-ketoacyl-CoA thiolase, EC 2.3.1.9
   3-Oxohexanoyl-CoA + CoA → Acetyl-CoA + Butanoyl-CoA  (cytosol)
   Genes: WP_026989704.1

13. Hydroxymethylglutaryl CoA synthase (ir), EC 2.3.3.10
   Acetoacetyl-CoA + Acetyl-CoA + H2O → CoA + H+ + Hydroxymethylglutaryl CoA  (cytosol)
   Genes: WP_026989834.1

14. Hydroxymethylglutaryl CoA reductase (ir), EC 1.1.1.34
   2 H+ + 2 NADPH + Hydroxymethylglutaryl CoA → CoA + 2 NADP+ + R Mevalonate  (cytosol)
   Genes: WP_026990599.1

15. 3-ketoacyl-CoA thiolase, EC 2.3.1.9
   3-Oxooctanoyl-CoA + CoA → Acetyl-CoA + Hexanoyl-CoA (n-C6:0CoA)  (cytosol)
   Genes: WP_026989704.1

16. 3-ketoacyl-CoA thiolase, EC 2.3.1.9
   3-Oxodecanoyl-CoA + CoA → Acetyl-CoA + Octanoyl-CoA (n-C8:0CoA)  (cytosol)
   Genes: WP_026989704.1

17. 3-ketoacyl-CoA thiolase, EC 2.3.1.9
   3-Oxododecanoyl-CoA + CoA → Acetyl-CoA + Decanoyl-CoA (n-C10:0CoA)  (cytosol)
   Genes: WP_026989704.1

18. 3-ketoacyl-CoA thiolase, EC 2.3.1.9
   3-Oxotetradecanoyl-CoA + CoA → Acetyl-CoA + Dodecanoyl-CoA (n-C12:0CoA)  (cytosol)
   Genes: WP_026989704.1

19. 3-ketoacyl-CoA thiolase, EC 2.3.1.9
   3-Oxohexadecanoyl-CoA + CoA → Acetyl-CoA + Tetradecanoyl-CoA (n-C14:0CoA)  (cytosol)
   Genes: WP_026989704.1

20. Phosphoglycerate kinase
   3-Phospho-D-glyceroyl phosphate + ADP ⇌ 3-Phospho-D-glycerate + ATP  (cytosol)
   Genes: WP_026992825.1

21. Phosphoglycerate mutase, EC 5.4.2.12
   3-Phospho-D-glycerate ⇌ D-Glycerate 2-phosphate  (cytosol)
   Genes: WP_026991283.1

22. Xylose isomerase, EC 5.3.1.5
   D-Fructose → D-Glucose  (cytosol)
   Genes: WP_026990078.1